A KEGG organism pathway
Organism: Sneathiella marina (Prokaryotes > Bacteria > Alphaproteobacteria > Sneathiella)
The steps and any description are KEGG's general ones. This genome's genes are matched to them by orthology.

Reaction sequence 1
(1) Palmitoyl-CoA => trans-Hexadec-2-enoyl-CoA. Palmitoyl-CoA + FAD <=> trans-Hexadec-2-enoyl-CoA + FADH2 (R01279, EC 1.3.8.7, 1.3.8.8). Catalysed by acyl-CoA dehydrogenase: NBZ79_01175, NBZ79_02940, NBZ79_02975, NBZ79_03060, NBZ79_04015, NBZ79_05855, NBZ79_08935, NBZ79_14940, NBZ79_15970, NBZ79_16410, NBZ79_16495; long-chain-acyl-CoA dehydrogenase: NBZ79_02235, NBZ79_09250.
(2) trans-Hexadec-2-enoyl-CoA <=> (S)-3-Hydroxyhexadecanoyl-CoA. (S)-3-Hydroxyhexadecanoyl-CoA <=> trans-Hexadec-2-enoyl-CoA + H2O (R04738, EC 4.2.1.17). Catalysed by enoyl-CoA hydratase: NBZ79_19530.
(3) (S)-3-Hydroxyhexadecanoyl-CoA <=> 3-Oxopalmitoyl-CoA. (S)-3-Hydroxyhexadecanoyl-CoA + NAD+ <=> 3-Oxopalmitoyl-CoA + NADH + H+ (R04737, EC 1.1.1.35). Catalysed by 3-hydroxyacyl-CoA dehydrogenase: NBZ79_02225, NBZ79_04395, NBZ79_08695.
(4) 3-Oxopalmitoyl-CoA <=> Tetradecanoyl-CoA + Acetyl-CoA. Tetradecanoyl-CoA + Acetyl-CoA <=> CoA + 3-Oxopalmitoyl-CoA (R03991, EC 2.3.1.16). Catalysed by acetyl-CoA acyltransferase: NBZ79_02220, NBZ79_17845.
(5) Tetradecanoyl-CoA => trans-Tetradec-2-enoyl-CoA. Tetradecanoyl-CoA + FAD <=> trans-Tetradec-2-enoyl-CoA + FADH2 (R03990, EC 1.3.8.7, 1.3.8.8). Catalysed by acyl-CoA dehydrogenase: NBZ79_01175, NBZ79_02940, NBZ79_02975, NBZ79_03060, NBZ79_04015, NBZ79_05855, NBZ79_08935, NBZ79_14940, NBZ79_15970, NBZ79_16410, NBZ79_16495; long-chain-acyl-CoA dehydrogenase: NBZ79_02235, NBZ79_09250.
(6) trans-Tetradec-2-enoyl-CoA <=> (S)-3-Hydroxytetradecanoyl-CoA. (S)-3-Hydroxytetradecanoyl-CoA <=> trans-Tetradec-2-enoyl-CoA + H2O (R04740, EC 4.2.1.17). Catalysed by enoyl-CoA hydratase: NBZ79_19530.
(7) (S)-3-Hydroxytetradecanoyl-CoA <=> 3-Oxotetradecanoyl-CoA. (S)-3-Hydroxytetradecanoyl-CoA + NAD+ <=> 3-Oxotetradecanoyl-CoA + NADH (R04739, EC 1.1.1.35). Catalysed by 3-hydroxyacyl-CoA dehydrogenase: NBZ79_02225, NBZ79_04395, NBZ79_08695.
(8) 3-Oxotetradecanoyl-CoA <=> Lauroyl-CoA + Acetyl-CoA. Lauroyl-CoA + Acetyl-CoA <=> CoA + 3-Oxotetradecanoyl-CoA (R03858, EC 2.3.1.16). Catalysed by acetyl-CoA acyltransferase: NBZ79_02220, NBZ79_17845.
(9) Lauroyl-CoA => 2-trans-Dodecenoyl-CoA. Lauroyl-CoA + FAD <=> 2-trans-Dodecenoyl-CoA + FADH2 (R03857, EC 1.3.8.7, 1.3.8.8). Catalysed by acyl-CoA dehydrogenase: NBZ79_01175, NBZ79_02940, NBZ79_02975, NBZ79_03060, NBZ79_04015, NBZ79_05855, NBZ79_08935, NBZ79_14940, NBZ79_15970, NBZ79_16410, NBZ79_16495; long-chain-acyl-CoA dehydrogenase: NBZ79_02235, NBZ79_09250.
(10) 2-trans-Dodecenoyl-CoA <=> (S)-3-Hydroxydodecanoyl-CoA. (S)-3-Hydroxydodecanoyl-CoA <=> 2-trans-Dodecenoyl-CoA + H2O (R04170, EC 4.2.1.17). Catalysed by enoyl-CoA hydratase: NBZ79_19530.
(11) (S)-3-Hydroxydodecanoyl-CoA <=> 3-Oxododecanoyl-CoA. (S)-3-Hydroxydodecanoyl-CoA + NAD+ <=> 3-Oxododecanoyl-CoA + NADH + H+ (R04741, EC 1.1.1.35). Catalysed by 3-hydroxyacyl-CoA dehydrogenase: NBZ79_02225, NBZ79_04395, NBZ79_08695.
(12) 3-Oxododecanoyl-CoA <=> Decanoyl-CoA + Acetyl-CoA. Decanoyl-CoA + Acetyl-CoA <=> CoA + 3-Oxododecanoyl-CoA (R04742, EC 2.3.1.16). Catalysed by acetyl-CoA acyltransferase: NBZ79_02220, NBZ79_17845.
(13) Decanoyl-CoA => trans-Dec-2-enoyl-CoA. Decanoyl-CoA + FAD <=> trans-Dec-2-enoyl-CoA + FADH2 (R04754, EC 1.3.8.7, 1.3.8.8). Catalysed by acyl-CoA dehydrogenase: NBZ79_01175, NBZ79_02940, NBZ79_02975, NBZ79_03060, NBZ79_04015, NBZ79_05855, NBZ79_08935, NBZ79_14940, NBZ79_15970, NBZ79_16410, NBZ79_16495; long-chain-acyl-CoA dehydrogenase: NBZ79_02235, NBZ79_09250.
(14) trans-Dec-2-enoyl-CoA <=> (S)-Hydroxydecanoyl-CoA. (S)-Hydroxydecanoyl-CoA <=> trans-Dec-2-enoyl-CoA + H2O (R04744, EC 4.2.1.17). Catalysed by enoyl-CoA hydratase: NBZ79_19530.
(15) (S)-Hydroxydecanoyl-CoA <=> 3-Oxodecanoyl-CoA. (S)-Hydroxydecanoyl-CoA + NAD+ <=> 3-Oxodecanoyl-CoA + NADH + H+ (R04743, EC 1.1.1.35). Catalysed by 3-hydroxyacyl-CoA dehydrogenase: NBZ79_02225, NBZ79_04395, NBZ79_08695.
(16) 3-Oxodecanoyl-CoA <=> Octanoyl-CoA + Acetyl-CoA. Octanoyl-CoA + Acetyl-CoA <=> CoA + 3-Oxodecanoyl-CoA (R03778, EC 2.3.1.16). Catalysed by acetyl-CoA acyltransferase: NBZ79_02220, NBZ79_17845.
(17) Octanoyl-CoA => trans-Oct-2-enoyl-CoA. Octanoyl-CoA + FAD <=> trans-Oct-2-enoyl-CoA + FADH2 (R03777, EC 1.3.8.7, 1.3.8.8). Catalysed by acyl-CoA dehydrogenase: NBZ79_01175, NBZ79_02940, NBZ79_02975, NBZ79_03060, NBZ79_04015, NBZ79_05855, NBZ79_08935, NBZ79_14940, NBZ79_15970, NBZ79_16410, NBZ79_16495; long-chain-acyl-CoA dehydrogenase: NBZ79_02235, NBZ79_09250.
(18) trans-Oct-2-enoyl-CoA <=> (S)-3-Hydroxyoctanoyl-CoA. (S)-3-Hydroxyoctanoyl-CoA <=> trans-Oct-2-enoyl-CoA + H2O (R04746, EC 4.2.1.17). Catalysed by enoyl-CoA hydratase: NBZ79_19530.
(19) (S)-3-Hydroxyoctanoyl-CoA <=> 3-Oxooctanoyl-CoA. (S)-3-Hydroxyoctanoyl-CoA + NAD+ <=> 3-Oxooctanoyl-CoA + NADH + H+ (R04745, EC 1.1.1.35). Catalysed by 3-hydroxyacyl-CoA dehydrogenase: NBZ79_02225, NBZ79_04395, NBZ79_08695.
(20) 3-Oxooctanoyl-CoA <=> Hexanoyl-CoA + Acetyl-CoA. Hexanoyl-CoA + Acetyl-CoA <=> CoA + 3-Oxooctanoyl-CoA (R04747, EC 2.3.1.16). Catalysed by acetyl-CoA acyltransferase: NBZ79_02220, NBZ79_17845.
(21) Hexanoyl-CoA => trans-Hex-2-enoyl-CoA. Hexanoyl-CoA + FAD <=> trans-Hex-2-enoyl-CoA + FADH2 (R04751, EC 1.3.8.1, 1.3.8.7, 1.3.8.8). Catalysed by butyryl-CoA dehydrogenase: NBZ79_13640; acyl-CoA dehydrogenase: NBZ79_01175, NBZ79_02940, NBZ79_02975, NBZ79_03060, NBZ79_04015, NBZ79_05855, NBZ79_08935, NBZ79_14940, NBZ79_15970, NBZ79_16410, NBZ79_16495; long-chain-acyl-CoA dehydrogenase: NBZ79_02235, NBZ79_09250.
(22) trans-Hex-2-enoyl-CoA <=> (S)-Hydroxyhexanoyl-CoA. (S)-Hydroxyhexanoyl-CoA <=> trans-Hex-2-enoyl-CoA + H2O (R04749, EC 4.2.1.17). Catalysed by enoyl-CoA hydratase: NBZ79_19530.
(23) (S)-Hydroxyhexanoyl-CoA <=> 3-Oxohexanoyl-CoA. (S)-Hydroxyhexanoyl-CoA + NAD+ <=> 3-Oxohexanoyl-CoA + NADH + H+ (R04748, EC 1.1.1.35). Catalysed by 3-hydroxyacyl-CoA dehydrogenase: NBZ79_02225, NBZ79_04395, NBZ79_08695.
(24) 3-Oxohexanoyl-CoA <=> Butanoyl-CoA + Acetyl-CoA. Acetyl-CoA + Butanoyl-CoA <=> CoA + 3-Oxohexanoyl-CoA (R01177, EC 2.3.1.16, 2.3.1.9). Catalysed by acetyl-CoA C-acetyltransferase: NBZ79_06035, NBZ79_06320, NBZ79_13645, NBZ79_14110, NBZ79_15105, NBZ79_16390, NBZ79_18190, NBZ79_17845; acetyl-CoA acyltransferase: NBZ79_02220, NBZ79_17845.
(25) Butanoyl-CoA => Crotonoyl-CoA. Butanoyl-CoA + FAD <=> FADH2 + Crotonoyl-CoA (R01175, EC 1.3.8.1, 1.3.8.7). Catalysed by butyryl-CoA dehydrogenase: NBZ79_13640; acyl-CoA dehydrogenase: NBZ79_01175, NBZ79_02940, NBZ79_02975, NBZ79_03060, NBZ79_04015, NBZ79_05855, NBZ79_08935, NBZ79_14940, NBZ79_15970, NBZ79_16410, NBZ79_16495.
(26) Crotonoyl-CoA <=> (S)-3-Hydroxybutanoyl-CoA. (S)-3-Hydroxybutanoyl-CoA <=> Crotonoyl-CoA + H2O (R03026, EC 4.2.1.17). Catalysed by enoyl-CoA hydratase: NBZ79_19530.
(27) (S)-3-Hydroxybutanoyl-CoA <=> Acetoacetyl-CoA. (S)-3-Hydroxybutanoyl-CoA + NAD+ <=> Acetoacetyl-CoA + NADH + H+ (R01975, EC 1.1.1.35). Catalysed by 3-hydroxyacyl-CoA dehydrogenase: NBZ79_02225, NBZ79_04395, NBZ79_08695.
(28) Acetoacetyl-CoA <=> Acetyl-CoA. 2 Acetyl-CoA <=> CoA + Acetoacetyl-CoA (R00238, EC 2.3.1.16, 2.3.1.9). Catalysed by acetyl-CoA C-acetyltransferase: NBZ79_06035, NBZ79_06320, NBZ79_13645, NBZ79_14110, NBZ79_15105, NBZ79_16390, NBZ79_18190, NBZ79_17845; acetyl-CoA acyltransferase: NBZ79_02220, NBZ79_17845.

Further reactions
  Hexadecanoic acid <=> Palmitoyl-CoA. ATP + Hexadecanoic acid + CoA <=> AMP + Palmitoyl-CoA + Diphosphate (R01280, EC 6.2.1.3). Catalysed by long-chain-fatty-acid---CoA ligase: NBZ79_01400, NBZ79_02330, NBZ79_02610, NBZ79_03210, NBZ79_03245, NBZ79_05745, NBZ79_06700, NBZ79_06730, NBZ79_11985, NBZ79_16090, NBZ79_18670.
  Glutaryl-CoA => Crotonoyl-CoA. Glutaryl-CoA + FAD <=> FADH2 + Crotonoyl-CoA + CO2 (R02487, EC 1.3.8.6). Catalysed by glutaryl-CoA dehydrogenase: NBZ79_13005.
  Primary alcohol <=> Aldehyde. Primary alcohol + NAD+ <=> Aldehyde + NADH + H+ (R00623, EC 1.1.1.1). Catalysed by S-(hydroxymethyl)glutathione dehydrogenase / alcohol dehydrogenase: NBZ79_08495, NBZ79_14775, NBZ79_19060; alcohol dehydrogenase, propanol-preferring: NBZ79_02585, NBZ79_10825.
  Aldehyde <=> Fatty acid. Aldehyde + NAD+ + H2O <=> Fatty acid + NADH + H+ (R00631, EC 1.2.1.3). Catalysed by aldehyde dehydrogenase (NAD+): NBZ79_04980, NBZ79_17440.
  Oxidized rubredoxin => Reduced rubredoxin. 2 Reduced rubredoxin + NAD+ + H+ <=> 2 Oxidized rubredoxin + NADH (R02000, EC 1.18.1.3). Catalysed by 3-phenylpropionate/trans-cinnamate dioxygenase ferredoxin reductase component: NBZ79_15065, NBZ79_19065.

The pathway described above: Fatty acid degradation - Sneathiella marina
KEGG pathway snea00071
Class: Metabolism > Lipid metabolism

Modules complete in this genome
  beta-Oxidation, acyl-CoA synthesis (M00086)
  beta-Oxidation (M00087)
